Organism: Carica papaya
Source: MapMan bin assignment (PLAZA 5.0)

Genes assigned to this bin (10):
Cpa.g.c33237.2 Cpa.g.sc0.14 Cpa.g.sc106.54 Cpa.g.sc1071.2 Cpa.g.sc166.29 Cpa.g.sc166.30 Cpa.g.sc166.31 Cpa.g.sc18.25 Cpa.g.sc489.8 Cpa.g.sc66.79

MapMan bin: Cell wall organisation > pectin > rhamnogalacturonan I > modification and degradation > alpha-L-arabinofuranosidase activities > bifunctional alpha-L-arabinofuranosidase and beta-D-xylosidase (BXL)
Identifier: 21.3.2.2.4.2
Parent bin: Cell wall organisation > pectin > rhamnogalacturonan I > modification and degradation > alpha-L-arabinofuranosidase activities
